EMBL GEMs Mycoplasma iners ATCC 19705: Nucleotide Salvage Pathway
Organism: Mycoplasma iners ATCC 19705
47 reactions and 16 genes.
The model file names no subsystems; reactions are grouped by the subsystem or pathway that their identifiers have in BiGG, VMH, KEGG or MetaCyc, so a group may be only a fragment of its pathway.

1. Adenylate kinase, EC 2.7.4.3
   AMP + ATP <=> 2 ADP  (cytosol)
   Genes: WP_029512825.1

2. Adenosine kinase, EC 2.7.1.74
   Adenosine + ATP => ADP + AMP + H+  (cytosol)
   Genes: WP_029512546.1

3. CMP nucleosidase, EC 3.2.2.10
   CMP + H2O => Cytosine + Alpha-D-Ribose 5-phosphate  (cytosol)

4. Cytidine deaminase, EC 3.5.4.5
   Cytidine + H+ + H2O => Ammonium + Uridine  (cytosol)
   Genes: WP_029512673.1

5. Pyrimidine-nucleoside phosphorylase (uracil), EC 2.4.2.3
   Phosphate + Uridine <=> Alpha-D-Ribose 1-phosphate + Uracil  (cytosol)
   Genes: WP_029512485.1

6. Purine-nucleoside phosphorylase (Adenosine), EC 2.4.2.1
   Adenosine + Phosphate <=> Adenine + Alpha-D-Ribose 1-phosphate  (cytosol)
   Genes: WP_029512484.1

7. Adenine phosphoribosyltransferase, EC 2.4.2.8
   Adenine + 5-Phospho-alpha-D-ribose 1-diphosphate => AMP + Diphosphate  (cytosol)
   Genes: WP_029512665.1

8. Purine-nucleoside phosphorylase (Deoxyadenosine), EC 2.4.2.1
   Deoxyadenosine + Phosphate <=> 2-Deoxy-D-ribose 1-phosphate + Adenine  (cytosol)
   Genes: WP_029512484.1

9. Deoxyuridine phosphorylase, EC 2.4.2.4
   Deoxyuridine + Phosphate <=> 2-Deoxy-D-ribose 1-phosphate + Uracil  (cytosol)
   Genes: WP_029512484.1 or WP_029512485.1

10. Purine-nucleoside phosphorylase (Deoxyguanosine), EC 2.4.2.4
   Deoxyguanosine + Phosphate <=> 2-Deoxy-D-ribose 1-phosphate + Guanine  (cytosol)
   Genes: WP_029512484.1

11. Purine-nucleoside phosphorylase (Deoxyinosine), EC 2.4.2.4
   Deoxyinosine + Phosphate <=> 2-Deoxy-D-ribose 1-phosphate + Hypoxanthine  (cytosol)
   Genes: WP_029512484.1

12. Thymidine phosphorylase, EC 2.4.2.4
   Phosphate + Thymidine <=> 2-Deoxy-D-ribose 1-phosphate + Thymine  (cytosol)
   Genes: WP_029512485.1

13. Hypoxanthine phosphoribosyltransferase (Hypoxanthine), EC 2.4.2.8
   Hypoxanthine + 5-Phospho-alpha-D-ribose 1-diphosphate => IMP + Diphosphate  (cytosol)
   Genes: WP_029512544.1

14. Purine-nucleoside phosphorylase (Inosine), EC 2.4.2.15
   Inosine + Phosphate <=> Hypoxanthine + Alpha-D-Ribose 1-phosphate  (cytosol)
   Genes: WP_029512484.1

15. Purine-nucleoside phosphorylase (Guanosine), EC 2.4.2.15
   Guanosine + Phosphate <=> Guanine + Alpha-D-Ribose 1-phosphate  (cytosol)
   Genes: WP_029512484.1

16. Guanine phosphoribosyltransferase, EC 2.4.2.8
   Guanine + 5-Phospho-alpha-D-ribose 1-diphosphate => GMP + Diphosphate  (cytosol)
   Genes: WP_029512544.1 or WP_029512665.1

17. Guanylate kinase (GMP:ATP), EC 2.7.4.8
   ATP + GMP <=> ADP + GDP  (cytosol)
   Genes: WP_029512915.1

18. 5'-nucleotidase (GMP), EC 3.1.3.5
   GMP + H2O => Guanosine + Phosphate  (cytosol)

19. Purine-nucleoside phosphorylase (Xanthosine), EC 2.4.2.1
   Phosphate + Xanthosine <=> Alpha-D-Ribose 1-phosphate + Xanthine  (cytosol)
   Genes: WP_029512484.1

20. Uracil phosphoribosyltransferase, EC 2.4.2.9
   5-Phospho-alpha-D-ribose 1-diphosphate + Uracil => Diphosphate + UMP  (cytosol)
   Genes: WP_029512843.1

21. 5'-nucleotidase (UMP), EC 3.1.3.5
   H2O + UMP => Phosphate + Uridine  (cytosol)

22. UMP kinase, EC 2.7.4.4
   ATP + UMP <=> ADP + UDP  (cytosol)
   Genes: WP_029512881.1 or WP_084273303.1

23. Cytidine kinase (GTP), EC 2.7.1.48
   Cytidine + GTP => CMP + GDP + H+  (cytosol)

24. Cytidylate kinase (CMP), EC 2.7.4.25
   ATP + CMP <=> ADP + CDP  (cytosol)
   Genes: WP_084273303.1

25. Nucleoside-diphosphate kinase (ATP:CDP), EC 2.7.4.6
   ATP + CDP <=> ADP + CTP  (cytosol)

26. Nucleoside-triphosphatase (CTP), EC 3.6.1.5
   CTP + H2O => CDP + H+ + Phosphate  (cytosol)
   Genes: WP_029512918.1

27. Ribonucleoside triphosphate reductase  CTP, EC 1.17.4.2
   CTP + Reduced thioredoxin => DCTP + H2O + Oxidized thioredoxin  (cytosol)
   Genes: WP_029512852.1

28. Cytidylate kinase (dCMP), EC 2.7.4.25
   ATP + DCMP <=> ADP + DCDP  (cytosol)
   Genes: WP_084273303.1

29. Deoxyadenylate kinase, EC 2.7.4.3
   ATP + DAMP <=> ADP + DADP  (cytosol)
   Genes: WP_029512825.1

30. Deoxyguanylate kinase (dGMP:ATP), EC 2.7.4.8
   ATP + DGMP <=> ADP + DGDP  (cytosol)
   Genes: WP_029512915.1

31. Nucleoside-diphosphate kinase (ATP:dGDP), EC 2.7.4.6
   ATP + DGDP <=> ADP + DGTP  (cytosol)

32. Deoxyuridine kinase (ATP:Deoxyuridine), EC 2.7.1.21
   ATP + Deoxyuridine => ADP + DUMP + H+  (cytosol)
   Genes: WP_029512668.1

33. Uridylate kinase (dUMP), EC 2.7.4.9
   ATP + DUMP <=> ADP + DUDP  (cytosol)
   Genes: WP_029512881.1 or WP_029512904.1 or WP_084273303.1

34. Nucleoside-diphosphate kinase (ATP:dUDP), EC 2.7.4.6
   ATP + DUDP <=> ADP + DUTP  (cytosol)

35. Nucleoside-diphosphate kinase (ATP:GDP), EC 2.7.4.6
   ATP + GDP <=> ADP + GTP  (cytosol)

36. Nicotinate-nucleotide adenylyltransferase, EC 2.7.7.18
   ATP + H+ + Nicotinate D-ribonucleotide <=> Deamino-NAD+ + Diphosphate  (cytosol)
   Genes: WP_029512490.1

37. 5'-nucleotidase (dCMP), EC 3.1.3.89
   DCMP + H2O => Deoxycytidine + Phosphate  (cytosol)

38. 5'-nucleotidase (dAMP), EC 3.1.3.89
   DAMP + H2O => Deoxyadenosine + Phosphate  (cytosol)

39. Deoxyadenosine deaminase, EC 3.5.4.4
   Deoxyadenosine + H+ + H2O => Deoxyinosine + Ammonium  (cytosol)

40. 5'-nucleotidase (dGMP), EC 3.1.3.89
   DGMP + H2O => Deoxyguanosine + Phosphate  (cytosol)

41. Nucleoside-triphosphatase (GTP), EC 3.6.5.6
   GTP + H2O => GDP + H+ + Phosphate  (cytosol)
   Genes: WP_029512918.1

42. Ribonucleoside triphosphate reductase  ATP, EC 1.17.4.2
   ATP + Reduced thioredoxin => DATP + H2O + Oxidized thioredoxin  (cytosol)
   Genes: WP_029512852.1

43. Ribonucleoside triphosphate reductase  GTP, EC 1.17.4.2
   GTP + Reduced thioredoxin => DGTP + H2O + Oxidized thioredoxin  (cytosol)
   Genes: WP_029512852.1

44. Ribonucleoside triphosphate reductase  UTP, EC 1.17.4.2
   Reduced thioredoxin + UTP => DUTP + H2O + Oxidized thioredoxin  (cytosol)
   Genes: WP_029512852.1

45. Thymidine kinase (ATP:thymidine), EC 2.7.1.21
   ATP + Thymidine => ADP + DTMP + H+  (cytosol)
   Genes: WP_029512668.1

46. DTMP kinase, EC 2.7.4.9
   ATP + DTMP <=> ADP + DTDP  (cytosol)
   Genes: WP_029512904.1

47. Nucleoside-diphosphate kinase (ATP:dTDP), EC 2.7.4.6
   ATP + DTDP <=> ADP + DTTP  (cytosol)

Genes: WP_029512825.1, WP_029512546.1, WP_029512665.1, WP_029512673.1, WP_084273303.1, WP_029512915.1, WP_029512904.1, WP_029512668.1, WP_029512484.1, WP_029512485.1, WP_029512544.1, WP_029512490.1, WP_029512918.1, WP_029512852.1, WP_029512881.1, WP_029512843.1